Organism: Streptomyces cadmiisoli. Proteins placed by automatic annotation (unreviewed entries).

Sub-pathway: UDP-alpha-D-glucuronate from UDP-alpha-D-glucose
Step 1 of 1: UDP-glucose 6-dehydrogenase (EC 1.1.1.22). Genes: DN051_23385 (A0A2Z4J3E6)
  UDP-alpha-D-glucose + 2 NAD(+) + H2O = UDP-alpha-D-glucuronate + 2 NADH + 3 H(+) [RHEA:23596]

Pathway: UDP-alpha-D-glucuronate biosynthesis (nucleotide-sugar biosynthesis) in Streptomyces cadmiisoli.
